Isopentenyl diphosphate biosynthesis via DXP pathway in Algoriphagus formosus

Class: Isoprenoid biosynthesis. Proteins placed by automatic annotation (unreviewed entries).

Sub-pathway: isopentenyl diphosphate from 1-deoxy-D-xylulose 5-phosphate
Step 1 of 6: 1-deoxy-D-xylulose-5-phosphate reductoisomerase (EC 1.1.1.267). Genes: dxr (E1898_03385, A0A4R5V9P7)
  2-C-methyl-D-erythritol 4-phosphate + NADP(+) = 1-deoxy-D-xylulose 5-phosphate + NADPH + H(+) [RHEA:13717]
Step 2 of 6: 2-C-methyl-D-erythritol 4-phosphate cytidylyltransferase (EC 2.7.7.60). Genes: ispD (E1898_09605, A0A4R5UZF5)
  2-C-methyl-D-erythritol 4-phosphate + CTP + H(+) = 4-CDP-2-C-methyl-D-erythritol + diphosphate [RHEA:13429]
Step 3 of 6: 4-(cytidine 5'-diphospho)-2-C-methyl-D-erythritol kinase (EC 2.7.1.148). Genes: ispE (E1898_06070, A0A4R5V5G0)
  4-CDP-2-C-methyl-D-erythritol + ATP = 4-CDP-2-C-methyl-D-erythritol 2-phosphate + ADP + H(+) [RHEA:18437]
Step 4 of 6: 2-C-methyl-D-erythritol 2,4-cyclodiphosphate synthase (EC 4.6.1.12). Genes: ispF (E1898_01840, A0A4R5VCW8)
  4-CDP-2-C-methyl-D-erythritol 2-phosphate = 2-C-methyl-D-erythritol 2,4-cyclic diphosphate + CMP [RHEA:23864]
Step 5 of 6: (E)-4-hydroxy-3-methylbut-2-enyl-diphosphate synthase (flavodoxin) (EC 1.17.7.3); (E)-4-hydroxy-3-methylbut-2-enyl-diphosphate synthase (ferredoxin) (EC 1.17.7.1). Genes: ispG (E1898_03120, A0A4R5VCW5)
  (2E)-4-hydroxy-3-methylbut-2-enyl diphosphate + oxidized [flavodoxin] + H2O + 2 H(+) = 2-C-methyl-D-erythritol 2,4-cyclic diphosphate + reduced [flavodoxin] [RHEA:43604]
  (2E)-4-hydroxy-3-methylbut-2-enyl diphosphate + 2 oxidized [2Fe-2S]-[ferredoxin] + H2O = 2-C-methyl-D-erythritol 2,4-cyclic diphosphate + 2 reduced [2Fe-2S]-[ferredoxin] + H(+) [RHEA:26119]
Step 6 of 6: 4-hydroxy-3-methylbut-2-enyl diphosphate reductase (EC 1.17.7.4). Genes: ispH (E1898_10380, A0A4R5UXK0), ispH (E1898_06165, A0A4R5V564)
  dimethylallyl diphosphate + 2 oxidized [2Fe-2S]-[ferredoxin] + H2O = (2E)-4-hydroxy-3-methylbut-2-enyl diphosphate + 2 reduced [2Fe-2S]-[ferredoxin] + 2 H(+) [RHEA:24825]
  isopentenyl diphosphate + 2 oxidized [2Fe-2S]-[ferredoxin] + H2O = (2E)-4-hydroxy-3-methylbut-2-enyl diphosphate + 2 reduced [2Fe-2S]-[ferredoxin] + 2 H(+) [RHEA:24488]
